Lysine biosynthesis in Thermoplasmatales archaeon BRNA1

Genome GCA_000350305.1 (Thermoplasmatota); 6 of 12 orthologous groups present.

- MetL1, Aspartate kinase (COG0527; EC 2.7.2.4): TALC_01399 (AGI48377.1, 453 aa)
- Asd, Aspartate-semialdehyde dehydrogenase (COG0136; EC 1.2.1.11): TALC_00548 (AGI47548.1, 354 aa)
- DapA, 4-hydroxy-tetrahydrodipicolinate synthase (COG0329; EC 4.3.3.7): TALC_01398 (AGI48376.1, 295 aa)
- DapB, 4-hydroxy-tetrahydrodipicolinate reductase (COG0289; EC 1.17.1.8): TALC_01007 (AGI48000.1, 266 aa)
- DapF, Diaminopimelate epimerase (COG0253; EC 5.1.1.7): TALC_01401 (AGI48379.1, 281 aa)
- LysA, Diaminopimelate decarboxylase (COG0019; EC 4.1.1.20): TALC_01400 (AGI48378.1, 419 aa)
Not found in this genome: DapD (COG2171), AbgB (COG1473), ARO8 (COG1167), LysX (COG0189), Lys2b (COG3320), Saccharopine reductase (COG1748)
